Glutathione metabolism in Rhodanobacter thiooxydans

Class: Sulfur metabolism. Proteins placed by automatic annotation (unreviewed entries).

Member: glutathione gamma-glutamate hydrolase (EC 3.4.19.13); gamma-glutamyltransferase (EC 2.3.2.2). Genes: RHOFW104T7_12040 (A0A154QIT8)
  an S-substituted glutathione + H2O = an S-substituted L-cysteinylglycine + L-glutamate [RHEA:59468]
  glutathione + H2O = L-cysteinylglycine + L-glutamate [RHEA:28807]
  an N-terminal (5-L-glutamyl)-[peptide] + an alpha-amino acid = 5-L-glutamyl amino acid + an N-terminal L-alpha-aminoacyl-[peptide] [RHEA:23904]
